RNA polymerase in Staphylococcus epidermidis ATCC 12228

Genome GCF_000007645.1 (Bacilli); 9 of 16 orthologous groups present.

- RpoA, DNA-directed RNA polymerase, alpha subunit/40 kD subunit (COG0202): SE_RS08790 (WP_001829787.1, 314 aa)
- RpoB, DNA-directed RNA polymerase, beta subunit/140 kD subunit (COG0085): SE_RS01385 (WP_001833083.1, 1183 aa)
- RpoC, DNA-directed RNA polymerase, beta' subunit/160 kD subunit (COG0086): SE_RS01390 (WP_002445736.1, 1198 aa)
- RpoD, DNA-directed RNA polymerase, sigma subunit (sigma70/sigma32) (COG0568): SE_RS05905 (WP_002440071.1, 368 aa)
- RpoE, DNA-directed RNA polymerase specialized sigma subunit, sigma24 family (COG1595): SE_RS01340 (WP_002445734.1, 191 aa), SE_RS06855 (WP_001830724.1, 159 aa)
- RpoE, DNA-directed RNA polymerase, delta subunit (COG3343): SE_RS08410 (WP_002468298.1, 178 aa)
- RpoEps, DNA-dependent RNA polymerase auxiliary subunit epsilon (COG5503): SE_RS03700 (WP_001831646.1, 72 aa)
- RpoZ, DNA-directed RNA polymerase, subunit K/omega (COG1758): SE_RS04180 (WP_001830123.1, 70 aa)
- FliA, DNA-directed RNA polymerase specialized sigma subunit (COG1191): SE_RS08125 (WP_002440602.1, 256 aa)
Not found in this genome: RpoF (COG1460), RpoN (COG1508), RPB5 (COG2012), RPB7 (COG1095), RPB9 (COG1594), RPB11 (COG1761), RPC10 (COG1996)
